A KEGG organism pathway
Organism: Rhodococcus pyridinivorans SB3094 (Prokaryotes > Bacteria > Actinomycetota > Rhodococcus)
The steps and any description are KEGG's general ones. This genome's genes are matched to them by orthology.

Reactions:
- Chorismate <=> Isochorismate (R01717, EC 5.4.4.2). Catalysed by isochorismate synthase: Y013_11515, Y013_19765.
- (2S,3S)-2,3-Dihydro-2,3-dihydroxybenzoate => 2,3-Dihydroxybenzoate. (2S,3S)-2,3-Dihydro-2,3-dihydroxybenzoate + NAD+ <=> 2,3-Dihydroxybenzoate + NADH + H+ (R01505, EC 1.3.1.28). Catalysed by 2,3-dihydro-2,3-dihydroxybenzoate dehydrogenase: Y013_19760.
- 2,3-Dihydroxybenzoate => Enterochelin. 6 ATP + 3 2,3-Dihydroxybenzoate + 3 L-Serine <=> Enterochelin + 6 AMP + 6 Diphosphate (R07644, EC 6.3.2.14). Catalysed by enterobactin synthetase component D / holo-[acyl-carrier protein] synthase: Y013_01310; 2,3-dihydroxybenzoate---[aryl-carrier protein] ligase: entE (Y013_19755).

The pathway described above: Biosynthesis of siderophore group nonribosomal peptides - Rhodococcus pyridinivorans SB3094
KEGG pathway rpy01053
Class: Metabolism > Metabolism of terpenoids and polyketides
